GDP-alpha-D-mannose biosynthesis in Colwellia psychrerythraea

Class: Nucleotide-sugar biosynthesis. Proteins placed by automatic annotation (unreviewed entries).

Sub-pathway: GDP-alpha-D-mannose from alpha-D-mannose 1-phosphate (GTP route)
Step 1 of 1: mannose-1-phosphate guanylyltransferase (EC 2.7.7.13). Genes: ND2E_1882 (A0A099KYH3)
  alpha-D-mannose 1-phosphate + GTP + H(+) = GDP-alpha-D-mannose + diphosphate [RHEA:15229]
